A KEGG organism pathway
Organism: Dinoroseobacter shibae (Prokaryotes > Bacteria > Alphaproteobacteria > Dinoroseobacter)
The steps and any description are KEGG's general ones. This genome's genes are matched to them by orthology.

Reactions
1D-myo-Inositol 3-phosphate => myo-Inositol. 1D-myo-Inositol 3-phosphate + H2O <=> myo-Inositol + Orthophosphate (R01187, EC 3.1.3.25). Catalysed by myo-inositol-1(or 4)-monophosphatase: suhB1 (Dshi_1199), suhB2 (Dshi_0063).
Inositol 1-phosphate => myo-Inositol. Inositol 1-phosphate + H2O <=> myo-Inositol + Orthophosphate (R01185, EC 3.1.3.25). Catalysed by myo-inositol-1(or 4)-monophosphatase: suhB1, suhB2.
myo-Inositol <=> 2,4,6/3,5-Pentahydroxycyclohexanone. myo-Inositol + NAD+ <=> 2,4,6/3,5-Pentahydroxycyclohexanone + NADH + H+ (R01183, EC 1.1.1.18). Catalysed by myo-inositol 2-dehydrogenase / D-chiro-inositol 1-dehydrogenase: idhA (Dshi_1265), Dshi_2759.
2,4,6/3,5-Pentahydroxycyclohexanone <=> 3D-3,5/4-Trihydroxycyclohexane-1,2-dione. 2,4,6/3,5-Pentahydroxycyclohexanone <=> 3D-3,5/4-Trihydroxycyclohexane-1,2-dione + H2O (R02782, EC 4.2.1.44). Catalysed by inosose dehydratase: Dshi_1271.
3D-3,5/4-Trihydroxycyclohexane-1,2-dione => 5-Deoxy-D-glucuronate. 3D-3,5/4-Trihydroxycyclohexane-1,2-dione + H2O <=> 5-Deoxy-D-glucuronate (R08603, EC 3.7.1.22). Catalysed by 3D-(3,5/4)-trihydroxycyclohexane-1,2-dione acylhydrolase (decyclizing): iolD (Dshi_1269).
5-Deoxy-D-glucuronate <=> 2-Deoxy-5-keto-D-gluconic acid (R08503, EC 5.3.1.30). Catalysed by 5-deoxy-glucuronate isomerase: iolB2 (Dshi_1279), iolB (Dshi_1267).
2-Deoxy-5-keto-D-gluconic acid => 2-Deoxy-5-keto-D-gluconic acid 6-phosphate. 2-Deoxy-5-keto-D-gluconic acid + ATP <=> 2-Deoxy-5-keto-D-gluconic acid 6-phosphate + ADP (R05661, EC 2.7.1.92). Catalysed by 5-dehydro-2-deoxygluconokinase: iolC (Dshi_1268).
3-Oxopropanoate => Acetyl-CoA. 3-Oxopropanoate + CoA + NAD+ <=> Acetyl-CoA + CO2 + NADH + H+ (R00705, EC 1.2.1.18, 1.2.1.27). Catalysed by malonate-semialdehyde dehydrogenase (acetylating) / methylmalonate-semialdehyde dehydrogenase: mmsA (Dshi_1747).
3-Oxopropanoate => Acetyl-CoA. 3-Oxopropanoate + CoA + NADP+ <=> Acetyl-CoA + CO2 + NADPH + H+ (R00706, EC 1.2.1.18). Catalysed by malonate-semialdehyde dehydrogenase (acetylating) / methylmalonate-semialdehyde dehydrogenase: mmsA.
Glycerone phosphate => D-Glyceraldehyde 3-phosphate. D-Glyceraldehyde 3-phosphate <=> Glycerone phosphate (R01015, EC 5.3.1.1). Catalysed by triosephosphate isomerase (TIM): tpiA (Dshi_2078).
myo-Inositol 4-phosphate => myo-Inositol. myo-Inositol 4-phosphate + H2O <=> myo-Inositol + Orthophosphate (R01186, EC 3.1.3.25). Catalysed by myo-inositol-1(or 4)-monophosphatase: suhB1, suhB2.
1D-chiro-Inositol <=> 1-Keto-D-chiro-inositol. 1D-chiro-Inositol + NAD+ <=> 1-Keto-D-chiro-inositol + NADH + H+ (R09951, EC 1.1.1.369). Catalysed by myo-inositol 2-dehydrogenase / D-chiro-inositol 1-dehydrogenase: idhA, Dshi_2759.

This pathway is Inositol phosphate metabolism - Dinoroseobacter shibae.
KEGG pathway dsh00562
Class: Metabolism > Carbohydrate metabolism
